A KEGG organism pathway
Organism: Chenopodium quinoa (quinoa) (Eukaryotes > Plants > Eudicots > Goosefoot family)
Derived from the reference map by orthology, which does not show that the pathway is active here.
Only part of this genome's gene assignments is listed here.

Reaction sequence 1 (genes listed for only part of it)
1. Pimeloyl-[acyl-carrier protein] => 8-Amino-7-oxononanoate. Pimeloyl-[acyl-carrier protein] + L-Alanine <=> 8-Amino-7-oxononanoate + Acyl-carrier protein + CO2 (R10124, EC 2.3.1.47). Catalysed by 8-amino-7-oxononanoate synthase: 110733624.
2. New starting compound: Pimeloyl-CoA => 8-Amino-7-oxononanoate. Pimeloyl-CoA + L-Alanine <=> 8-Amino-7-oxononanoate + CoA + CO2 (R03210, EC 2.3.1.47). Catalysed by 8-amino-7-oxononanoate synthase: 110733624.
3. 8-Amino-7-oxononanoate => 7,8-Diaminononanoate. Reaction R03231.
4. 7,8-Diaminononanoate => Dethiobiotin. Reaction R03182.
5. Dethiobiotin => Biotin. Dethiobiotin + Sulfur donor + 2 S-Adenosyl-L-methionine + 2 e- + 2 H+ <=> Biotin + 2 L-Methionine + 2 5'-Deoxyadenosine (R01078, EC 2.8.1.6). Catalysed by biotin synthase: 110697324.

Further reactions
Malonyl-[acp] methyl ester => 3-Ketoglutaryl-[acp] methyl ester. Malonyl-[acp] methyl ester + Malonyl-[acyl-carrier protein] <=> 3-Ketoglutaryl-[acp] methyl ester + CO2 + Acyl-carrier protein (R10115, EC 2.3.1.179). Catalysed by 3-oxoacyl-[acyl-carrier-protein] synthase II: 110691882, 110701938, 110721806.
3-Ketoglutaryl-[acp] methyl ester => 3-Hydroxyglutaryl-[acp] methyl ester. 3-Ketoglutaryl-[acp] methyl ester + NADPH + H+ <=> 3-Hydroxyglutaryl-[acp] methyl ester + NADP+ (R10116, EC 1.1.1.100). Catalysed by 3-oxoacyl-[acyl-carrier protein] reductase: 110702855, 110707435, 110712365.
Glutaryl-[acp] methyl ester => 3-Ketopimeloyl-[acp] methyl ester. Glutaryl-[acp] methyl ester + Malonyl-[acyl-carrier protein] <=> 3-Ketopimeloyl-[acp] methyl ester + CO2 + Acyl-carrier protein (R10119, EC 2.3.1.179). Catalysed by 3-oxoacyl-[acyl-carrier-protein] synthase II: 110691882, 110701938, 110721806.
3-Ketopimeloyl-[acp] methyl ester => 3-Hydroxypimeloyl-[acp] methyl ester. 3-Ketopimeloyl-[acp] methyl ester + NADPH + H+ <=> 3-Hydroxypimeloyl-[acp] methyl ester + NADP+ (R10120, EC 1.1.1.100). Catalysed by 3-oxoacyl-[acyl-carrier protein] reductase: 110702855, 110707435, 110712365.
Biotin => Biotinyl-5'-AMP. ATP + Biotin <=> Diphosphate + Biotinyl-5'-AMP (R01074, EC 6.3.4.10, 6.3.4.11, 6.3.4.15, 6.3.4.9). Catalysed by biotin---protein ligase: 110725327, 110730819.
Biotinyl-5'-AMP => Holo-[carboxylase]. Biotinyl-5'-AMP + Apo-[carboxylase] <=> AMP + Holo-[carboxylase] (R05145, EC 6.3.4.10, 6.3.4.11, 6.3.4.15, 6.3.4.9). Catalysed by biotin---protein ligase: 110725327, 110730819.

The pathway described above: Biotin metabolism - Chenopodium quinoa (quinoa)
KEGG pathway cqi00780
Class: Metabolism > Metabolism of cofactors and vitamins

Modules complete in this genome
Biotin biosynthesis, pimeloyl-ACP/CoA => biotin (M00123)
